Organism: Streptomyces cyaneochromogenes. Proteins placed by automatic annotation (unreviewed entries).

Sub-pathway: UDP-alpha-D-glucuronate from UDP-alpha-D-glucose
Step 1 of 1: UDP-glucose 6-dehydrogenase (EC 1.1.1.22). Genes: EJ357_18360 (A0A3S9M7T4), EJ357_27860 (A0A3S9MC99)
  UDP-alpha-D-glucose + 2 NAD(+) + H2O = UDP-alpha-D-glucuronate + 2 NADH + 3 H(+) [RHEA:23596]

Pathway: UDP-alpha-D-glucuronate biosynthesis (nucleotide-sugar biosynthesis) in Streptomyces cyaneochromogenes.
